Carbohydrate metabolism > sucrose metabolism > degradation
Davidia involucrata, MapMan bin assignment (PLAZA 5.0)

Identifier: 3.1.4
Parent bin: Carbohydrate metabolism > sucrose metabolism
Child terms with annotated genes: Carbohydrate metabolism > sucrose metabolism > degradation > invertase activities (14); Carbohydrate metabolism > sucrose metabolism > degradation > sucrose synthase (8); Carbohydrate metabolism > sucrose metabolism > degradation > hexokinase (10); Carbohydrate metabolism > sucrose metabolism > degradation > fructose kinase (7)

Carbohydrate metabolism > sucrose metabolism > degradation > invertase activities (14):
Dinv28564, Dinv41977, Dinv31705, Dinv42580, Dinv30370, Dinv39516, Dinv31844, Dinv41720, Dinv04972, Dinv24479, Dinv06786, Dinv34224, Dinv44250, Dinv21600

Carbohydrate metabolism > sucrose metabolism > degradation > sucrose synthase (8):
Dinv13016 Dinv19082 Dinv19672 Dinv25509 Dinv29723 Dinv33071 Dinv42432 Dinv44349

Carbohydrate metabolism > sucrose metabolism > degradation > hexokinase (10):
- Dinv05710
- Dinv22153
- Dinv23074
- Dinv30432
- Dinv31839
- Dinv36215
- Dinv36683
- Dinv37972
- Dinv39513
- Dinv42249

Carbohydrate metabolism > sucrose metabolism > degradation > fructose kinase (7):
Dinv14887, Dinv44180, Dinv28509, Dinv32407, Dinv22081, Dinv35138, Dinv22747
